CTP biosynthesis via de novo pathway in Arabis nemorensis

Class: Pyrimidine metabolism. Proteins placed by automatic annotation (unreviewed entries).

Sub-pathway: CTP from UDP
Step 2 of 2: CTP synthase (glutamine hydrolyzing) (EC 6.3.4.2). Genes: ANE_LOCUS3583 (A0A565AUQ7), ANE_LOCUS7849 (A0A565B8E5), ANE_LOCUS12576 (A0A565BKK8), ANE_LOCUS17420 (A0A565C038), ANE_LOCUS22748 (A0A565CFB8)
  UTP + L-glutamine + ATP + H2O = CTP + L-glutamate + ADP + phosphate + 2 H(+) [RHEA:26426]

Not placed at a step:
Other members. Genes: ANE_LOCUS7511 (A0A565B5V8), ANE_LOCUS8580 (A0A565BAE4)
